Coagulation factor IXa (Coagulation factor IX, F9, UniProt Q3UES1)

Organism: Mus musculus
Cofactors: Calcium
EC: 3.4.21.22

Reactions it takes part in:
Coagulation factor IX => Coagulation factor IXa; catalysed by Coagulation factor XIa

Function:
Factor IX is a vitamin K-dependent plasma protein that participates in the intrinsic pathway of blood coagulation by converting factor X to its active form in the presence of Ca(2+) ions, phospholipids, and factor VIIIa.